A KEGG organism pathway
Organism: Ictalurus punctatus (channel catfish) (Eukaryotes > Animals > Fishes > Siluriformes)
Derived from the reference map by orthology, which does not show that the pathway is active here.

Interactions and regulation (reference wiring, genes placed by orthology)
  The complex of wasf1 + abi2a/abi2b + brk1 + nckap1l/nckap1 activates arpc5b group (arpc5b, arpc5la, arpc5a, arpc4l, arpc4, arpc3, arpc1a, arpc1b, actr3, actr3b, actr2a, actr2b, arpc2, zgc:86896, zgc:101810).
  arpc5b group activates actb2/actb1.
  wnt16 group (wnt16, wnt4, wnt4b, wnt1, wnt2, wnt2bb, wnt2ba, wnt3a, wnt3, wnt5a, wnt5b, wnt6b, wnt6a, wnt7aa, wnt7bb, wnt7ab, wnt7ba, wnt8b, wnt10a, wnt10b, wnt11f2, wnt11, wnt9b, wnt9a, 108268464 [WNT8], 108268465 [WNT8], 128632699 [WNT11]) activates the complex of lrp5/lrp6 + fzd9a group (fzd9a, fzd9b, fzd10, fzd2, fzd5, fzd8a, fzd3a, fzd3b, fzd7a, fzd7b, fzd4, fzd6).
  The complex of lrp5/lrp6 + fzd9a group activates dvl3a group (dvl3a, dvl2, dvl1a, 108264349 [DVL]).
  dvl3a group inhibits the complex of gsk3bb/gsk3ba + axin1/axin2/108273124 [AXIN2] + apc2/apc.
  cdh2 group (cdh2, cdh4, cdh5, cdh7a, cdh8, cdh10a, cdh11, cdh12b, cdh12a, cdh13, cdh15, cdh16, cdh17, cdh23, 108267314 [CDH2], 108276271 [CDH4], 108273491 [CDH10], 108273706 [CDH18], 108273450 [CDH20], 108271544 [CDH22]) dissociates from ctnnd1/ctnnd2a/ctnnd2b and ctnnb1/108256545 [CTNNB1].
  ctnnd1/ctnnd2a/ctnnd2b activates vav3a/vav2/108258736 [VAV].
  ctnnd1/ctnnd2a/ctnnd2b inhibits rhocb group (rhocb, rhoaa, rhoab, rhoca, rhoac, 108254710 [RHOA]).
  vav3a/vav2/108258736 [VAV] activates cdc42/cdc42l2/108272678 [CDC42] and rac1b group (rac1b, rac1a, rac2, rac3a).
  rhocb group activates rock1/rock2a/108256302 [ROCK2].
  rock1/rock2a/108256302 [ROCK2] indirectly activates chuk/ikbkb/ikbkg.
  chuk/ikbkb/ikbkg activates nfkbiaa/nfkbiab by phosphorylation.
  nfkbiaa/nfkbiab dissociates from the complex of nfkb1 + rela.
  ctnnb1/108256545 [CTNNB1] indirectly activates ctnnb1/108256545 [CTNNB1].
  ctnnb1/108256545 [CTNNB1] dissociates from ctnna1.
  ctnnb1/108256545 [CTNNB1] activates the complex of lef1 group (lef1, tcf7, tcf7l2, tcf7l1b) + crebbpa group (crebbpa, ep300b, ep300a, crebbpb).
  ctnna1 inhibits chuk/ikbkb/ikbkg.
  gsk3bb/gsk3ba inhibits ctnnb1/108256545 [CTNNB1] by phosphorylation.
  The complex of 108275110 [PCDHA]/108277182 [PCDHA] + 108276785 [PCDHGC]/128635186 [PCDHGC] inhibits ptk2bb/ptk2ba and ptk2aa/ptk2ab.
  ptk2bb/ptk2ba inhibits rac1b group.
  ptk2bb/ptk2ba inhibits gsk3bb/gsk3ba by phosphorylation.
  rac1b group activates wasf1.
  108276785 [PCDHGC]/128635186 [PCDHGC] indirectly activates axin1/axin2/108273124 [AXIN2].
  axin1/axin2/108273124 [AXIN2] activates the complex of gsk3bb/gsk3ba + apc2/apc + csnk1a1.
  108276785 [PCDHGC]/128635186 [PCDHGC] inhibits ctnnb1/108256545 [CTNNB1].
  ppp1r1b/108273453 [PPP1R1B] inhibits pp1b group (pp1b, ppp1cc, ppp1cb, ppp1caa, 108274218 [PPP1C]).
  cdh2 group binds ctnnb1/108256545 [CTNNB1], jupa/108257253 [JUP] and ctnnd1/ctnnd2a/ctnnd2b.
  cdh2 group activates egfra/erbb2, 108265400 [FGFR1], met, flt4/kdr, igf1ra/igf1rb and pdgfra/pdgfrb.
  ctnnd1/ctnnd2a/ctnnd2b activates arhgap35b/arhgap35a.
  arhgap35b/arhgap35a inhibits rhocb group.
  jupa/108257253 [JUP] binds ctnna1.
  ctnna1 binds wtip/ajuba/limd1a, actb2/actb1 and fmn1 group (fmn1, afdna, lima1b, lima1a, tjp1a, tjp1b, vcla, actn1, 108273866 [VCL], 108280413 [ACTN1_4]).
  ctnna1 activates the complex of wwc1 + nf2a/nf2b.
  wtip/ajuba/limd1a indirectly activates the complex of tead1a group (tead1a, tead1b, tead3b, 108274414 [TEAD]) + yap1/wwtr1.
  wtip/ajuba/limd1a inhibits the complex of lats1/lats2 + mob1ba/mob1a.
  The complex of lats1/lats2 + mob1ba/mob1a inhibits the complex of tead1a group + yap1/wwtr1 by phosphorylation.
  fmn1 group binds actb2/actb1.
  ctnnb1/108256545 [CTNNB1] binds ctnna1.
  wwc1 activates the complex of lats1/lats2 + mob1ba/mob1a.
  nf2a/nf2b activates the complex of sav1 + stk3.
  The complex of sav1 + stk3 activates lats1/lats2 by phosphorylation.
  pcdh7a group (pcdh7a, pcdh7b, pcdh20l, pcdh1b, pcdh11, pcdh1a, 108271382 [PCDHD1], 108272011 [PCDHD1]) inhibits pp1b group and ctnnb1/108256545 [CTNNB1].
  pcdh8.1 group (pcdh8.1, pcdh8.2, pcdh18a, pcdh12, pcdh10b, pcdh18b, pcdh19, pcdh17, si:ch73-233f7.1) indirectly activates the complex of gsk3bb/gsk3ba + apc2/apc + csnk1a1.
  pcdh8.1 group activates taok3a group (taok3a, taok3b, taok2b, taok1a, taok2a, taok1b).
  pcdh8.1 group binds cdh2/cdh11/108267314 [CDH2].
  mapk14b group (mapk14b, mapk13, mapk14a, mapk11, mapk12b, mapk12a, zgc:171775) activates the complex of cdh2/108267314 [CDH2] + pcdh8.1 group + taok3a group.
  egfra/erbb2 indirectly activates rras2 group (rras2, rras, mrasb, mrasa, hrasa, hrasb, kras, nras, zgc:55558).
  rras2 group activates raf1b/raf1a.
  raf1b/raf1a activates map2k1/map2k2b/map2k2a by phosphorylation.
  map2k1/map2k2b/map2k2a activates mapk1/mapk3 by phosphorylation.
  pcdh8.1 group binds cdh2/108267314 [CDH2] and the complex of wasf1 + abi2a/abi2b + brk1 + nckap1l/nckap1.
  The complex of wasf1 + abi2a/abi2b + brk1 + nckap1l/nckap1 activates arpc5b group.
  actb2/actb1 indirectly activates cdh2/108267314 [CDH2] and gabrr1 group (gabrr1, gabrr2b, gabrr2a, gabrr3a, gabra2a, gabra4, gabra5, gabra6a, gabra6b, gabra1, gabrb1, gabrb3, gabrb2a, gabrd, gabrg1, gabrg2, gabrzb, gabrz, gabrb4, 108256477 [GABRR], 108270165 [GABRR], 108268623 [GABRA], 108278460 [GABRA], 108278475 [GABRB], 108272279 [GABRG]).
  pcdh8.1 group binds gabrr1 group.
  erbin inhibits shoc2.
  shoc2 activates rras2 group.
  pkp1b inhibits the complex of ywhaba group (ywhaba, 143b1, ywhaz, ywhaqa, ywhabl, ywhaqb, ywhae2, ywhae1, ywhag1, ywhah, ywhag2) + yap1/wwtr1.
  pkp2 indirectly activates yap1/wwtr1.
  pcdh15a/pcdh15b binds cdh23.
  cdh23 binds ush1c/ush1ga/108274290 [USH1G].
  ush1c/ush1ga/108274290 [USH1G] binds myo1ha group (myo1ha, myo1ea, myo1ca, myo1f, myo1b, myo1eb, myo1g, myo1d, myo1cb, myo7aa, myo7ab).
  cdh23 binds pcdh15a/pcdh15b.
  pcdh15a/pcdh15b binds the complex of lhfpl6 group (lhfpl6, lhfpl5a, lhfpl2b, lhfpl4b, lhfpl5b, lhfpl4a, lhfpl2a, lhfpl3, 108278289 [LHFPL]) + tmie + tmc2a group (tmc2a, tmc4, tmc8, tmc6b, tmc5, 108255370 [TMC], 108255389 [TMC], 108258740 [TMC], 108271296 [TMC]) + cib2.
  wnt16 group activates the complex of lrp5/lrp6 + fzd9a group.
  The complex of lrp5/lrp6 + fzd9a group indirectly activates ctnnb1/108256545 [CTNNB1].
  ctnnb1/108256545 [CTNNB1] activates the complex of lef1 group + crebbpa group.
  The complex of dsg2.1 group (dsg2.1, dsg2l, si:ch73-74h11.1, 108267313 [DSG2]) + dsc2l binds the complex of pkp3b group (pkp3b, pkp3a, pkp1b, pkp2) + dspa/wu:fi04e12 + jupa/108257253 [JUP].
  The complex of dsg2.1 group + dsc2l indirectly activates gja1b/gja1a and scn3b group (scn3b, scn1ba, scn1bb, scn2b, scn4bb, scn4ba, scn12aa, scn5lab, si:ch211-225p5.8).
  The complex of pkp3b group + dspa/wu:fi04e12 + jupa/108257253 [JUP] binds krt1-c5 group (krt1-c5, krt97, krt18b, krt8, krt5, desma, desmb, ngs, vim, vimr1, viml, 108256992 [KRT1], 108256993 [KRT1], 108256994 [KRT1], 108256995 [KRT1], 108257048 [KRT1], 108257049 [KRT1], 108257051 [KRT1], krt1-19d, zgc:92380, 108270789 [KRT1], 108270790 [KRT1], 108270801 [KRT1], 108270812 [KRT1], 108275990 [KRT1], si:ch211-243g18.2, 128629095 [KRT1], si:dkey-222f2.1, si:dkey-222n6.2, 108272212 [KRT2], 108272215 [KRT2]).
  jupa/108257253 [JUP] inhibits ctnnb1/108256545 [CTNNB1].
  celsr3 group (celsr3, celsr2, celsr1b, celsr1a) binds the complex of celsr3 group + vangl1/vangl2/108258981 [VANGL].
  fat1a group (fat1a, fat2, fat3a, 108276550 [FAT1_3]) binds rereb/rerea, abi2a group (abi2a, abi2b, nckap1l, nckap1, brk1, wasf1) and evlb group (evlb, evla, enah, vaspb, vaspa).
  vangl1/vangl2/108258981 [VANGL] activates prickle2b group (prickle2b, prickle2a, prickle3, prickle1a).
  wnt5a group (wnt5a, wnt5b, wnt11f2, wnt11, 128632699 [WNT11]) activates the complex of celsr3 group + fzd9a group.
  The complex of celsr3 group + fzd9a group activates the complex of dvl3a group + ankrd6b.
  The complex of dvl3a group + ankrd6b activates daam1b/daam1a/daam2.
  The complex of dvl3a group + ankrd6b indirectly activates rac1b group.
  daam1b/daam1a/daam2 dissociates from rhocb group.
  rhocb group indirectly activates mapk8a group (mapk8a, mapk8b, mapk10, mapk9).
  rac1b group indirectly activates mapk8a group.

Genes
  wnt2 (108263957): protein Wnt-2 [K00182]
  wnt2bb (108266047): wingless-type MMTV integration site family, member 2Bb isoform X1 [K00182]
  wnt2ba (108271793): wingless-type MMTV integration site family, member 2Ba isoform X1 [K00182]
  wnt3a (108267526): protein Wnt-3a [K00312]
  wnt3 (108273758): proto-oncogene Wnt-3 [K00312]
  wnt4 (108255178): protein Wnt-4a isoform X1 [K00408]
  wnt4b (108263562): wingless-type MMTV integration site family, member 4b [K00408]
  wnt5a (108265003): protein Wnt-5a [K00444]
  wnt5b (108279752): protein Wnt-5b [K00444]
  wnt6b (108266110): protein Wnt-6 isoform X1 [K00445]
  wnt6a (108273177): protein Wnt-6 isoform X1 [K00445]
  wnt7aa (108255289): wingless-type MMTV integration site family, member 7Aa [K00572]
  wnt7bb (108275429): protein Wnt-7b isoform X1 [K00572]
  wnt7ab (108276349): protein Wnt-7a [K00572]
  wnt7ba (108280000): protein Wnt-7b [K00572]
  wnt8b (108262937): protein Wnt-8b [K00714]
  108268464: protein Wnt-8a isoform X1 [K00714]
  108268465: protein Wnt-8a isoform X1 [K00714]
  wnt9b (108259511): protein Wnt-9b [K01064]
  wnt9a (108267524): protein Wnt-9a [K01064]
  wnt10a (108266076): protein Wnt-10a [K01357]
  wnt10b (108276208): protein Wnt-10b [K01357]
  wnt11f2 (108259816): protein Wnt-11 isoform X1 [K01384]
  wnt11 (108277378): protein Wnt-11 [K01384]
  128632699: protein Wnt-11-like isoform X1 [K01384]
  wnt16 (108279512): protein Wnt-16 [K01558]
  apc2 (108270570): adenomatous polyposis coli protein 2 [K02085]
  apc (108277162): adenomatous polyposis coli protein isoform X1 [K02085]
  108256545: catenin beta-1 [K02105]
  ctnnb1 (108268846): catenin beta-1 isoform X1 [K02105]
  axin1 (108257243): axin 1 [K02157]
  fzd2 (108259097): frizzled-2 [K02235]
  fzd3a (108257739): frizzled-3a isoform X1 [K02329]
  fzd3b (108270052): frizzled-3b isoform X1 [K02329]
  108264349: segment polarity protein dishevelled homolog DVL-3 [K02353]
  dvl3a (108268006): segment polarity protein dishevelled homolog DVL-3a [K02353]
  dvl2 (108268205): segment polarity protein dishevelled homolog DVL-2 [K02353]
  dvl1a (108276110): segment polarity protein dishevelled homolog DVL-1 [K02353]
  fzd4 (108277754): frizzled-4 [K02354]
  fzd5 (108266738): frizzled-5 [K02375]
  fzd8a (108272300): frizzled-8a [K02375]
  fzd6 (108256595): frizzled-6 [K02376]
  fzd7a (108267025): frizzled-7a [K02432]
  fzd7b (108273289): frizzled-7b [K02432]
  nfkb1 (108277163): nuclear factor NF-kappa-B p105 subunit isoform X1 [K02580]
  tcf7 (108278866): transcription factor 7 isoform X1 [K02620]
  hrasa (100528230): HRas proto-oncogene, GTPase a [K02833]
  hrasb (108259582): HRas proto-oncogene, GTPase b [K02833]
  fzd9a (108260460): frizzled-9 [K02842]
  fzd9b (108263895): frizzled-9b [K02842]
  fzd10 (108266036): frizzled-10 [K02842]
  lrp5 (108268658): low-density lipoprotein receptor-related protein 5 [K03068]
  lrp6 (108279868): low-density lipoprotein receptor-related protein 6 [K03068]
  gsk3bb (108258646): glycogen synthase kinase 3 beta, genome duplicate b isoform X1 [K03083; EC 2.7.11.26]
  gsk3ba (108266408): glycogen synthase kinase-3 beta isoform X1 [K03083; EC 2.7.11.26]
  wnt1 (108276209): protein Wnt-1 [K03209]
  egfra (108280575): epidermal growth factor receptor [K04361; EC 2.7.10.1]
  108265400: fibroblast growth factor receptor 1-A isoform X2 [K04362; EC 2.7.10.1]
  pdgfra (108258040): platelet-derived growth factor receptor alpha [K04363; EC 2.7.10.1]
  raf1b (108255012): RAF proto-oncogene serine/threonine-protein kinase isoform X1 [K04366; EC 2.7.11.1]
  raf1a (108276324): raf-1 proto-oncogene, serine/threonine kinase a isoform X5 [K04366; EC 2.7.11.1]
  map2k1 (124627985): dual specificity mitogen-activated protein kinase kinase 1 [K04368; EC 2.7.12.2]
  map2k2b (100528123): dual specificity mitogen-activated protein kinase kinase 2b [K04369; EC 2.7.12.2]
  map2k2a (108271291): dual specificity mitogen-activated protein kinase kinase 2a [K04369; EC 2.7.12.2]
  mapk1 (108255782): mitogen-activated protein kinase 1 [K04371; EC 2.7.11.24]
  mapk3 (108256206): mitogen-activated protein kinase 3 [K04371; EC 2.7.11.24]
  axin2 (108255292): axin-2 [K04385]
  108273124: axin-2 isoform X1 [K04385]
  rac1b (108257150): ras-related C3 botulinum toxin substrate 1b isoform X1 [K04392]
  rac1a (108273830): ras-related C3 botulinum toxin substrate 1 [K04392]
  cdc42 (100528978): cell division control protein 42 homolog [K04393]
  108272678: cell division control protein 42 homolog [K04393]
  cdc42l2 (108276251): cell division cycle 42 like 2 [K04393]
  stk3 (108256932): serine/threonine-protein kinase 3 [K04412]
  taok3a (108255805): serine/threonine-protein kinase TAO3 [K04429; EC 2.7.11.1]
  taok3b (108270643): serine/threonine-protein kinase TAO3 [K04429; EC 2.7.11.1]
  taok2b (108273910): serine/threonine-protein kinase TAO2 isoform X1 [K04429; EC 2.7.11.1]
  taok1a (108277908): serine/threonine-protein kinase TAO1 [K04429; EC 2.7.11.1]
  taok2a (108278428): serine/threonine-protein kinase TAO2 isoform X1 [K04429; EC 2.7.11.1]
  taok1b (108278933): serine/threonine-protein kinase TAO1 [K04429; EC 2.7.11.1]
  mapk8a (108263675): mitogen-activated protein kinase 8 isoform X1 [K04440; EC 2.7.11.24]
  mapk8b (108274025): mitogen-activated protein kinase 8 isoform X2 [K04440; EC 2.7.11.24]
  mapk10 (108278438): mitogen-activated protein kinase 10 isoform X6 [K04440; EC 2.7.11.24]
  mapk9 (108278622): mitogen-activated protein kinase 9 isoform X1 [K04440; EC 2.7.11.24]
  mapk14b (108254806): mitogen-activated protein kinase 14B isoform X1 [K04441; EC 2.7.11.24]
  mapk13 (108265696): mitogen-activated protein kinase 13 [K04441; EC 2.7.11.24]
  mapk14a (108265726): mitogen-activated protein kinase 14A isoform X1 [K04441; EC 2.7.11.24]
  zgc:171775 (108276094): STKc_p38 domain-containing protein [K04441; EC 2.7.11.24]
  mapk11 (108279456): mitogen-activated protein kinase 11 [K04441; EC 2.7.11.24]
  mapk12b (108279513): mitogen-activated protein kinase 12b [K04441; EC 2.7.11.24]
  mapk12a (124627952): mitogen-activated protein kinase 12 [K04441; EC 2.7.11.24]
  chuk (108263650): inhibitor of nuclear factor kappa-B kinase subunit alpha [K04467; EC 2.7.11.10]
  tcf7l1b (108265410): transcription factor 7-like 1-B [K04490]
  tcf7l2 (108274114): transcription factor 7-like 2 isoform X1 [K04491]
  lef1 (108262963): lymphoid enhancer-binding factor 1 isoform X1 [K04492]
  crebbpa (108259383): CREB-binding protein isoform X1 [K04498; EC 2.3.1.48]
  ep300b (108272975): histone acetyltransferase p300 isoform X1 [K04498; EC 2.3.1.48]
  ep300a (108273944): histone acetyltransferase p300 isoform X1 [K04498; EC 2.3.1.48]
  crebbpb (108279275): CREB binding protein b isoform X1 [K04498; EC 2.3.1.48]
  psen1 (108269999): presenilin-1 isoform X1 [K04505; EC 3.4.23.-]
  108258981: vang-like [K04510]
  vangl1 (108267010): vang-like [K04510]
  vangl2 (108268029): vang-like [K04510]
  prickle2b (108255106): prickle [K04511]
  prickle2a (108265757): prickle [K04511]
  prickle3 (108265888): prickle [K04511]
  prickle1a (108274955): prickle [K04511]
  daam1b (108257948): disheveled-associated activator of morphogenesis 1b isoform X1 [K04512]
  daam1a (108269704): disheveled-associated activator of morphogenesis 1 [K04512]
  daam2 (108269906): disheveled-associated activator of morphogenesis 2 isoform X2 [K04512]
  rhocb (100528424): rho-related GTP-binding protein RhoA-D [K04513]
  108254710: transforming protein RhoA [K04513]
  rhoaa (108265463): rho-related GTP-binding protein RhoA-A [K04513]
  rhoab (108265880): rho-related GTP-binding protein RhoA-B [K04513]
  rhoca (108271788): ras homolog family member Ca [K04513]
  rhoac (108275781): rho-related GTP-binding protein RhoA-C isoform X1 [K04513]
  rock1 (108267074): rho-associated protein kinase 1 isoform X1 [K04514; EC 2.7.11.39]
  psen2 (108258586): presenilin-2 isoform X1 [K04522; EC 3.4.23.-]
  celsr1b (108269386): cadherin EGF LAG seven-pass G-type receptor 1 [K04600]
  celsr1a (108279891): cadherin EGF LAG seven-pass G-type receptor 1 isoform X1 [K04600]
  celsr2 (108281038): cadherin EGF LAG seven-pass G-type receptor 2 [K04601]
  celsr3 (108265677): cadherin EGF LAG seven-pass G-type receptor 3 isoform X1 [K04602]
  nfkbiaa (108258222): nuclear factor of kappa light polypeptide gene enhancer in B-cells inhibitor, alpha a [K04734]
  nfkbiab (108269796): nuclear factor of kappa light polypeptide gene enhancer in B-cells inhibitor, alpha b [K04734]
  rela (108260779): transcription factor p65 [K04735]
  scn12aa (100304599): sodium channel, voltage gated, type XII, alpha a isoform X1 [K04838]
  scn5lab (100305061): sodium channel, voltage gated, type V-like, alpha b isoform X2 [K04838]
  scn1ba (108256230): sodium channel, voltage-gated, type I, beta a [K04845]
  si:ch211-225p5.8 (108256244): sodium channel subunit beta-1 [K04845]
  scn1bb (108274487): sodium channel, voltage-gated, type I, beta b [K04845]
  scn2b (108277796): sodium channel subunit beta-2 [K04846]
  scn3b (108278327): sodium channel subunit beta-3 isoform X1 [K04847]
  scn4bb (108259866): sodium channel, voltage-gated, type IV, beta b isoform X1 [K04848]
  scn4ba (108277794): sodium channel, voltage-gated, type IV, beta a isoform X1 [K04848]
  erbb2 (108273851): receptor tyrosine-protein kinase erbB-2 [K05083; EC 2.7.10.1]
  igf1ra (100304999): insulin-like growth factor 1a receptor [K05087; EC 2.7.10.1]
  igf1rb (108271091): insulin-like growth factor 1b receptor [K05087; EC 2.7.10.1]
  pdgfrb (108274697): platelet-derived growth factor receptor beta isoform X1 [K05089; EC 2.7.10.1]
  flt4 (108268674): vascular endothelial growth factor receptor 3 isoform X1 [K05097; EC 2.7.10.1]
  kdr (108258084): vascular endothelial growth factor receptor 2 isoform X1 [K05098; EC 2.7.10.1]
  met (108268944): hepatocyte growth factor receptor isoform X1 [K05099; EC 2.7.10.1]
  ryk (108272040): tyrosine-protein kinase RYK isoform X1 [K05128; EC 2.7.10.1]
  gabra2a (108262858): gamma-aminobutyric acid receptor subunit alpha-2 [K05175]
  gabra4 (108268622): gamma-aminobutyric acid receptor subunit alpha-4 [K05175]
  108268623: gamma-aminobutyric acid receptor subunit alpha-2 [K05175]
  gabra5 (108271515): gamma-aminobutyric acid receptor subunit alpha-5 [K05175]
  gabra6a (108275227): gamma-aminobutyric acid receptor subunit alpha-6a [K05175]
  108278460: gamma-aminobutyric acid receptor subunit alpha-3 isoform X1 [K05175]
  gabra6b (108278497): gamma-aminobutyric acid receptor subunit alpha-6 [K05175]
  gabra1 (108278498): gamma-aminobutyric acid receptor subunit alpha-1 [K05175]
  gabrb1 (108263432): gamma-aminobutyric acid receptor subunit beta-1 isoform X1 [K05181]
  gabrb3 (108271514): gamma-aminobutyric acid receptor subunit beta-3 isoform X1 [K05181]
  gabrb2a (108274468): gamma-aminobutyric acid receptor subunit beta-2a isoform X1 [K05181]
  108278475: gamma-aminobutyric acid receptor subunit beta-2 isoform X1 [K05181]
  gabrd (108265105): gamma-aminobutyric acid receptor subunit delta [K05184]
  gabrg1 (108263434): gamma-aminobutyric acid receptor subunit gamma-1 isoform X2 [K05186]
  108272279: gamma-aminobutyric acid receptor subunit gamma-3 isoform X1 [K05186]
  gabrg2 (108279351): gamma-aminobutyric acid receptor subunit gamma-2 isoform X2 [K05186]
  gabrzb (108262825): gamma-aminobutyric acid receptor subunit pi [K05189]
  gabrz (108273489): gamma-aminobutyric acid type A receptor subunit zeta isoform X1 [K05189]
  108256477: gamma-aminobutyric acid receptor subunit rho-3 [K05190]
  gabrr1 (108256869): gamma-aminobutyric acid receptor subunit rho-1 [K05190]
  gabrr2b (108256881): gamma-aminobutyric acid receptor subunit rho-2 isoform X1 [K05190]
  gabrr2a (108269496): gamma-aminobutyric acid receptor subunit rho-2a [K05190]
  108270165: gamma-aminobutyric acid receptor subunit rho-1 [K05190]
  gabrr3a (108276628): gamma-aminobutyric acid receptor subunit rho-3a [K05190]
  gabrb4 (108278509): gamma-aminobutyric acid receptor subunit beta-4 [K05192]
  rereb (108271943): arginine-glutamic acid dipeptide repeats protein [K05628]
  rerea (108275947): arginine-glutamic acid dipeptide repeats protein [K05628]
  ctnnd1 (108262775): catenin (cadherin-associated protein), delta 1 [K05690]
  ctnna1 (108274666): catenin alpha-1 [K05691]
  actb2 (100526698): actin, cytoplasmic 2 [K05692]
  actb1 (108258691): actin, cytoplasmic 1 [K05692]
  actn1 (108261236): alpha-actinin-1 isoform X1 [K05699]
  108280413: alpha-actinin-4 isoform X1 [K05699]
  vcla (108263186): vinculin a isoform X1 [K05700]
  108273866: vinculin-like [K05700]
  tjp1a (108259232): tight junction protein ZO-1 isoform X1 [K05701]
  tjp1b (108274984): tight junction protein ZO-1 isoform X1 [K05701]
  afdna (108257749): afadin [K05702]
  ptk2aa (108256909): protein tyrosine kinase 2aa isoform X3 [K05725; EC 2.7.10.2]
  ptk2ab (108267913): focal adhesion kinase 1 isoform X6 [K05725; EC 2.7.10.2]
  108258736: proto-oncogene vav [K05730]
  vav3a (108273150): guanine nucleotide exchange factor VAV3 [K05730]
  vav2 (108278776): guanine nucleotide exchange factor VAV2 isoform X1 [K05730]
  arhgap35b (108260288): rho GTPase-activating protein 35 [K05732]
  arhgap35a (108277872): rho GTPase-activating protein 35 [K05732]
  enah (108258096): enabled [K05746]
  nckap1l (108254786): NCK-associated protein 1 [K05750]
  nckap1 (108266627): NCK-associated protein 1 [K05750]
  abi2a (108266499): abl interactor 2 [K05751]
  abi2b (108272690): abl interactor 2 [K05751]
  brk1 (100528356): chromosome 3 open reading frame 10 [K05752]
  wasf1 (108261263): WAS protein family, member 1 [K05753]
  arpc5b (100528285): actin-related protein 2/3 complex subunit 5b [K05754]
  arpc5la (108265305): actin related protein 2/3 complex, subunit 5-like, a [K05754]
  arpc5a (108277766): actin-related protein 2/3 complex subunit 5a [K05754]
  arpc4l (100528727): actin related protein 2/3 complex, subunit 4, like [K05755]
  arpc4 (108271867): actin-related protein 2/3 complex subunit 4 [K05755]
  arpc3 (108278818): actin-related protein 2/3 complex subunit 3 [K05756]
  arpc1a (100528376): actin-related protein 2/3 complex subunit 1A [K05757]
  arpc1b (108256944): actin-related protein 2/3 complex subunit 1B [K05757]
  zgc:86896 (108259475): actin-related protein 2/3 complex subunit 1A-A [K05757]
  arpc2 (100528726): actin-related protein 2/3 complex subunit 2 [K05758]
  ptk2bb (108258133): protein tyrosine kinase 2 beta, b isoform X1 [K05871; EC 2.7.10.2]
  ptk2ba (108270138): protein-tyrosine kinase 2-beta isoform X1 [K05871; EC 2.7.10.2]
  pals1a (108270172): MAGUK p55 subfamily member 5 [K06091]
  108260783: multiple PDZ domain protein [K06095]
  amotl2a (108272080): angiomotin like [K06104]
  amotl2b (108278119): angiomotin like [K06104]
  amotl1 (108280270): angiomotin like [K06104]
  psenen (108277673): presenilin enhancer 2 [K06170]
  ncstn (108280450): nicastrin [K06171]
  zgc:114200 (100304952): gamma-secretase subunit APH-1 [K06172]
  aph1b (108271374): gamma-secretase subunit APH-1 [K06172]
  pp1b (100528446): serine/threonine-protein phosphatase pp1-beta catalytic subunit [K06269; EC 3.1.3.16]
  ppp1cc (108259981): serine/threonine-protein phosphatase PP1-gamma catalytic subunit A [K06269; EC 3.1.3.16]
  ppp1cb (108269700): serine/threonine-protein phosphatase PP1-beta catalytic subunit [K06269; EC 3.1.3.16]
  108274218: serine/threonine-protein phosphatase alpha-2 isoform [K06269; EC 3.1.3.16]
  ppp1caa (108280818): protein phosphatase 1, catalytic subunit, alpha isozyme a [K06269; EC 3.1.3.16]
  vaspb (108264341): vasodilator-stimulated phosphoprotein isoform X1 [K06274]
  vaspa (108276935): vasodilator stimulated phosphoprotein a [K06274]
  cdh5 (108259611): cadherin-5 [K06533]
  ywhae2 (108260056): tyrosine 3-monooxygenase/tryptophan 5-monooxygenase activation protein, epsilon polypeptide 2 isoform X1 [K06630]
  ywhae1 (108278090): tyrosine 3-monooxygenase/tryptophan 5-monooxygenase activation protein, epsilon polypeptide 1 isoform X1 [K06630]
  mob1ba (100528383): MOB kinase activator 1 [K06685]
  mob1a (108255806): MOB kinase activator 1 [K06685]
  adam10a (108259300): disintegrin and metalloproteinase domain-containing protein 10 [K06704; EC 3.4.24.81]
  si:ch1073-396h14.1 (108271130): disintegrin and metalloproteinase domain-containing protein 10 isoform X1 [K06704; EC 3.4.24.81]
  108275251: disintegrin and metalloproteinase domain-containing protein 10 [K06704; EC 3.4.24.81]
  cdh2 (108258170): cadherin-2 [K06736]
  108267314: cadherin-2 [K06736]
  cdh4 (108255255): cadherin 4, type 1, R-cadherin [K06797]
  108276271: cadherin 4, type 1, R-cadherin [K06797]
  cdh7a (108280935): cadherin 7, type 2 [K06799]
  cdh8 (108259133): cadherin 8, type 2 [K06800]
  108273491: cadherin 10, type 2, T2-cadherin [K06802]
  cdh10a (108280231): cadherin 10, type 2, T2-cadherin [K06802]
  cdh11 (108259567): cadherin 11, type 2, OB-cadherin [K06803]
  cdh12b (108273705): cadherin 12, type 2, N-cadherin 2 [K06804]
  cdh12a (108280247): cadherin 12, type 2, N-cadherin 2 [K06804]
  108273706: cadherin 18, type 2 [K06805]
  108273450: cadherin 20, type 2 [K06807]
  cdh13 (124626786): cadherin-13 [K06808]
  cdh15 (108259653): cadherin 15, M-cadherin [K06809]
  cdh16 (108259108): cadherin 16, KSP-cadherin [K06810]
  cdh17 (108256708): cadherin 17, LI cadherin [K06811]
  108271544: cadherin 22 [K06812]
  cdh23 (108263266): cadherin 23 [K06813]
  ikbkb (108265675): inhibitor of nuclear factor kappa-B kinase subunit beta isoform X1 [K07209; EC 2.7.11.10]
  ikbkg (108275953): NF-kappa-B essential modulator [K07210]
  gja1b (108257942): gap junction alpha-1 protein [K07372]
  gja1a (108269439): gap junction alpha-1 protein [K07372]
  si:ch73-74h11.1 (108258005): desmoglein-2.1 isoform X1 [K07597]
  dsg2.1 (108258009): desmoglein-2.1 [K07597]
  dsg2l (108267312): desmoglein-2-like protein [K07597]
  108267313: desmoglein-2-like protein isoform X1 [K07597]
  dsc2l (108258010): desmocollin 2-like protein [K07601]
  krt1-c5 (108255341): keratin, type 1, gene c5 isoform X1 [K07604]
  108256992: keratin, type I cytoskeletal 50 kDa isoform X1 [K07604]
  108256993: keratin, type I cytoskeletal 13-like isoform X1 [K07604]
  108256994: keratin, type I cytoskeletal 13 [K07604]
  108256995: keratin, type I cytoskeletal 13 [K07604]
  108257048: keratin, type I cytoskeletal 50 kDa [K07604]
  108257049: keratin, type I cytoskeletal 13 [K07604]
  108257051: keratin, type I cytoskeletal 13-like [K07604]
  krt1-19d (108257052): keratin, type I cytoskeletal 13 isoform X1 [K07604]
  krt97 (108259507): keratin 97 [K07604]
  zgc:92380 (108266441): keratin, type I cytoskeletal 18 [K07604]
  108270789: keratin, type I cytoskeletal 13 [K07604]
  108270790: keratin, type I cytoskeletal 50 kDa [K07604]
  108270801: keratin, type I cytoskeletal 19 [K07604]
  108270812: keratin, type I cytoskeletal 13 [K07604]
  krt18b (108272218): keratin, type I cytoskeletal 18b [K07604]
  108275990: keratin, type I cytoskeletal 18 [K07604]
  si:ch211-243g18.2 (108277365): keratin, type I cytoskeletal 18-A [K07604]
  128629095: keratin, type I cytoskeletal 50 kDa-like [K07604]
  krt8 (100304655): keratin, type II cytoskeletal 8 [K07605]
  si:dkey-222f2.1 (108255108): intermediate filament protein ON3 [K07605]
  si:dkey-222n6.2 (108264965): keratin, type II cytoskeletal 8 [K07605]
  108272212: intermediate filament protein ON3 [K07605]
  108272215: keratin, type II cytoskeletal 8 [K07605]
  krt5 (108276093): keratin, type II cytoskeletal 5 [K07605]
  vim (108271100): vimentin [K07606]
  vimr1 (108279380): vimentin [K07606]
  viml (108280741): vimentin like isoform X1 [K07606]
  desma (108267036): desmin a [K07610]
  desmb (108273275): desmin b [K07610]
  ngs (108279699): notochord granular surface isoform X2 [K07610]
  zgc:55558 (108258948): GTPase KRas isoform X1 [K07827]
  kras (108274959): GTPase KRas isoform X2 [K07827]
  nras (100305071): GTPase NRas [K07828]
  rras2 (108271356): ras-related protein R-Ras2 [K07830]
  rras (108280565): ras-related protein R-Ras isoform X1 [K07830]
  mrasb (100528485): Ras-related protein M-Ras [K07831]
  mrasa (108266255): Ras-related protein M-Ras [K07831]
  rac2 (108276437): ras-related C3 botulinum toxin substrate 2 [K07860]
  rac3a (108259609): ras-related C3 botulinum toxin substrate 3a [K07861]
  lats1 (108256712): serine/threonine-protein kinase LATS1 [K08791; EC 2.7.11.1]
  lats2 (108266572): serine/threonine-protein kinase LATS2 [K08791; EC 2.7.11.1]
  csnk1a1 (108268826): casein kinase I isoform X1 [K08957; EC 2.7.11.1]
  tead1a (108269170): transcriptional enhancer factor [K09448]
  tead1b (108270974): transcriptional enhancer factor [K09448]
  tead3b (108271874): transcriptional enhancer factor [K09448]
  108274414: transcriptional enhancer factor [K09448]
  108257253: junction plakoglobin [K10056]
  jupa (108270763): junction plakoglobin a isoform X1 [K10056]
  myo1ha (108255430): unconventional myosin-Ih [K10356]
  myo1ea (108259244): unconventional myosin-Ie isoform X1 [K10356]
  myo1ca (108259767): unconventional myosin-Ic isoform X1 [K10356]
  myo1f (108264988): unconventional myosin-If [K10356]
  myo1b (108266501): unconventional myosin-Ib isoform X2 [K10356]
  myo1eb (108271151): myosin IEb [K10356]
  myo1g (108273295): unconventional myosin-Ig [K10356]
  myo1d (108274056): unconventional myosin-Id [K10356]
  myo1cb (108277898): myosin Ic, paralog b isoform X1 [K10356]
  myo7aa (108263906): myosin VIIAa [K10359]
  myo7ab (108279357): unconventional myosin-VIIa [K10359]
  fmn1 (108258085): formin 1 [K10367]
  dspa (108267071): desmoplakin-A isoform X1 [K10381]
  wu:fi04e12 (108279784): desmoplakin-B isoform X1 [K10381]
  pkp1b (108271871): plakophilin 1 [K10387]
  pkp2 (108274996): plakophilin-2 isoform X1 [K12642]
  erbin (108276761): erbb2-interacting protein [K12796]
  ppp1r1b (108257331): protein phosphatase 1 regulatory subunit 1B [K15494]
  108273453: protein phosphatase 1 regulatory subunit 1B [K15494]
  ywhaba (100305105): 14-3-3 protein beta/alpha-A [K16197]
  143b1 (100528489): 14-3-3 protein beta/alpha-1 [K16197]
  ywhaz (108257302): 14-3-3 protein zeta/delta [K16197]
  ywhaqa (108258065): tyrosine 3-monooxygenase/tryptophan 5-monooxygenase activation protein, theta polypeptide a [K16197]
  ywhabl (108265441): tyrosine 3-monooxygenase/tryptophan 5-monooxygenase activation protein, beta polypeptide like [K16197]
  ywhaqb (108269934): tyrosine 3-monooxygenase/tryptophan 5-monooxygenase activation protein, theta polypeptide b isoform X2 [K16197]
  ywhag1 (100528366): 14-3-3 protein gamma-1 [K16198]
  ywhah (108277034): 14-3-3 protein eta [K16198]
  ywhag2 (108277419): 14-3-3 protein gamma-2 [K16198]
  108275110: protocadherin alpha-C2 isoform X1 [K16493]
  108277182: protocadherin alpha-C2 isoform X1 [K16493]
  108276785: protocadherin gamma-C5 isoform X4 [K16497]
  128635186: protocadherin gamma-C5-like [K16497]
  pcdh7a (108260690): protocadherin delta 1 [K16498]
  pcdh7b (108267857): protocadherin delta 1 [K16498]
  pcdh20l (108268391): protocadherin delta 1 [K16498]
  pcdh1b (108268860): protocadherin delta 1 [K16498]
  pcdh11 (108269347): protocadherin delta 1 [K16498]
  108271382: protocadherin delta 1 [K16498]
  108272011: protocadherin delta 1 [K16498]
  pcdh1a (108276538): protocadherin delta 1 [K16498]
  pcdh8.1 (108258318): protocadherin 12/17/18, delta 2 [K16499]
  pcdh8.2 (108258332): protocadherin 12/17/18, delta 2 [K16499]
  pcdh18a (108260478): protocadherin 12/17/18, delta 2 [K16499]
  pcdh12 (108268570): protocadherin 12/17/18, delta 2 [K16499]
  pcdh10b (108269220): protocadherin 12/17/18, delta 2 [K16499]
  pcdh18b (108269290): protocadherin 12/17/18, delta 2 [K16499]
  pcdh19 (108269369): protocadherin 12/17/18, delta 2 [K16499, K28837]
  pcdh17 (108271302): protocadherin 12/17/18, delta 2 [K16499]
  si:ch73-233f7.1 (108274507): protocadherin 12/17/18, delta 2 [K16499]
  pcdh15a (108263819): protocadherin-15 [K16500]
  pcdh15b (108273410): protocadherin-15 [K16500]
  fat1a (108260827): protocadherin Fat 1a isoform X3 [K16506]
  fat2 (108268839): protocadherin Fat 2 [K16506]
  108276550: protocadherin Fat 3 [K16506]
  fat3a (108278215): protocadherin Fat 3a isoform X1 [K16506]
  dchs2 (108260639): protocadherin-16/23 [K16507]
  dchs1b (108277286): protocadherin-16/23 [K16507]
  dchs1a (108278281): protocadherin-16/23 [K16507]
  wtip (108264323): Wilms tumor protein 1-interacting protein homolog isoform X1 [K16682]
  ajuba (108267928): LIM domain-containing protein ajuba [K16682]
  limd1a (108270590): LIM domain-containing protein 1 isoform X1 [K16682]
  nf2a (108255967): merlin [K16684]
  nf2b (108279066): merlin [K16684]
  wwc1 (108278710): protein KIBRA [K16685]
  sav1 (108263513): scaffold protein salvador [K16686]
  yap1 (108264673): transcriptional coactivator YAP1 [K16687]
  wwtr1 (108271161): WW domain-containing transcription regulator protein 1 [K16820]
  actr2a (108258541): actin-related protein 2-A [K17260]
  actr2b (108263383): actin-related protein 2-B [K17260]
  zgc:101810 (108267909): actin-related protein 2-A [K17260]
  108256302: rho-associated protein kinase 2 isoform X5 [K17388; EC 2.7.11.39]
  rock2a (108263171): rho-associated protein kinase 2 isoform X1 [K17388; EC 2.7.11.39]
  actr3 (108266524): actin-related protein 3 [K18584]
  actr3b (108273048): actin-related protein 3B [K18584]
  shoc2 (108259414): leucine-rich repeat protein SHOC2 [K19613]
  ankrd6b (108256755): ankyrin repeat domain-containing protein 6b isoform X1 [K21435]
  ush1c (108274436): harmonin [K21877]
  108274290: Usher syndrome type-1G protein [K21878]
  ush1ga (108274413): Usher syndrome type-1G protein [K21878]
  108255370: transmembrane channel-like protein 1 [K21988]
  108255389: transmembrane channel-like protein 2-B [K21988]
  108258740: transmembrane channel-like protein 7 [K21988]
  tmc2a (108259782): transmembrane channel-like protein 2-A [K21988]
  tmc4 (108264254): transmembrane channel-like protein 7 [K21988]
  tmc8 (108271078): transmembrane channel-like protein 7 [K21988]
  tmc6b (108271117): transmembrane channel-like protein 6b isoform X1 [K21988]
  108271296: transmembrane channel-like protein 3 isoform X1 [K21988]
  tmc5 (108278930): transmembrane channel-like protein 5 [K21988]
  lima1b (108255060): LIM domain and actin-binding protein 1 [K23026]
  lima1a (108275931): LIM domain and actin-binding protein 1 [K23026]
  evlb (108258102): Ena/VASP-like protein [K23487]
  evla (108270303): Ena/VASP-like protein [K23487]
  ctnnd2a (108256437): catenin delta-2 [K23491]
  ctnnd2b (108268144): catenin delta-2 [K23491]
  cib2 (108275269): calcium and integrin-binding protein 2 [K23837]
  lhfpl6 (100528631): LHFPL tetraspan subfamily member 6 protein precursor [K23893]
  lhfpl5a (108254808): LHFPL tetraspan subfamily member 5 protein [K23893]
  lhfpl2b (108256042): LHFPL tetraspan subfamily member 2b [K23893]
  lhfpl4b (108265076): LHFPL tetraspan subfamily member 3 protein [K23893]
  lhfpl5b (108265760): LHFPL tetraspan subfamily member 5 protein [K23893]
  lhfpl4a (108271538): LHFPL tetraspan subfamily member 4 protein isoform X1 [K23893]
  108278289: LHFPL tetraspan subfamily member 6 protein [K23893]
  lhfpl2a (108279394): LHFPL tetraspan subfamily member 2a protein [K23893]
  lhfpl3 (108279646): LHFPL tetraspan subfamily member 3 protein [K23893]
  tmie (108267261): transmembrane inner ear expressed protein [K23907]
  pkp3b (108259308): plakophilin 3 [K28841]
  pkp3a (108275089): plakophilin 3 [K28841]

The pathway described above: Cadherin signaling - Ictalurus punctatus (channel catfish)
KEGG pathway ipu04519
